Organism: Faecalicoccus pleomorphus. Proteins placed by automatic annotation (unreviewed entries).

Sub-pathway: D-ribulose 5-phosphate from D-glucose 6-phosphate (oxidative stage)
Step 3 of 3: phosphogluconate dehydrogenase (NADP(+)-dependent, decarboxylating) (EC 1.1.1.44). Genes: yqjI (NCTC11087_00706, A0A380LJ03)
  6-phospho-D-gluconate + NADP(+) = D-ribulose 5-phosphate + CO2 + NADPH [RHEA:10116]

Pathway: pentose phosphate pathway (carbohydrate degradation) in Faecalicoccus pleomorphus.
